Reproductive meristem phase change

Organism: Cajanus cajan
Source: Plant Reactome R-CCA-9608575; GO: vegetative to reproductive phase transition of meristem (GO:0010228)

Inferred computationally, by protein orthology, from the curated rice pathway; names of forms and residue numbers follow that pathway's proteins.

Part of: Reproductive structure development

Steps (the source gives no order; links and order are inferred where one step's product is used by another):

Step 1: Localization of GRF6
Equation: Homologues of GRF6 [cytosol] → Homologues of GRF6 [nucleoplasm]
Where:
  Homologues of GRF6 = any of C.cajan_09330, C.cajan_32438
Followed by: step 2

Step 2: GRF6:GIF1 complex formation
Equation: Homologues of GIF1 + Homologues of GRF6 → GRF6:GIF1 complex
Location: nucleoplasm
Where:
  Homologues of GIF1 = any of C.cajan_34434, C.cajan_06973
  GRF6:GIF1 complex = complex of Homologues of GIF1, Homologues of GRF6

Step 3: Localization of GAMYB
Equation: C.cajan_00744 [cytosol] → C.cajan_00744 [nucleoplasm]

Step 4: Localization of SPL17
Equation: C.cajan_09544 [cytosol] → C.cajan_09544 [nucleoplasm]

Step 5: Localization of SPL14
Equation: C.cajan_09544 [cytosol] → C.cajan_09544 [nucleoplasm]

Step 6: Conversion of inactive cytokinin to active cytokinin
Equation: H2O + 9-ribosyl-trans-zeatin 5'-phosphate [cytosol] → trans-zeatin [cytosol] + D-ribose 5-phosphate [cytosol]
Catalyst: Homologues of LOG [cytosol], hydrolase activity, hydrolyzing N-glycosyl compounds (EC 3.2.2)
Where:
  D-ribose 5-phosphate = D-ribofuranose 5-phosphate(2-)
  Homologues of LOG = any of C.cajan_26936, C.cajan_06321

Step 7: Localization of AFB2
Equation: Homologues of AFB2 [cytosol] → Homologues of AFB like (LOC_Os11g31620) [nucleoplasm]
Where:
  Homologues of AFB2 = any of C.cajan_41685, C.cajan_41686, C.cajan_01387, C.cajan_41683
  Homologues of AFB like (LOC_Os11g31620) = any of C.cajan_41685, C.cajan_41686, C.cajan_01387, C.cajan_41683

Step 8: Localization of TIR1
Equation: Homologues of TIR1 [cytosol] → Homologues of TIR1 [nucleoplasm]
Where:
  Homologues of TIR1 = any of C.cajan_10582, C.cajan_10459

Members (14): C.cajan_00744, C.cajan_01387, C.cajan_06321, C.cajan_06973, C.cajan_09330, C.cajan_09544, C.cajan_10459, C.cajan_10582, C.cajan_26936, C.cajan_32438, C.cajan_34434, C.cajan_41683, C.cajan_41685, C.cajan_41686